Glycerophospholipid metabolism - Clavibacter californiensis
KEGG pathway ccaf00564
Organism: Clavibacter californiensis (Prokaryotes > Bacteria > Actinomycetota > Clavibacter)
Genes are placed on KEGG's reference pathway by orthology. The organism may not use every step.
Only part of this genome's gene assignments is listed here.
Class: Metabolism > Lipid metabolism

Reactions
  Phosphatidate => CDP-diacylglycerol. CTP + Phosphatidate <=> Diphosphate + CDP-diacylglycerol (R01799, EC 2.7.7.41). Catalysed by phosphatidate cytidylyltransferase: FGD68_09310.
  Phosphatidylcholine => Choline phosphate + 1,2-Diacyl-sn-glycerol. Phosphatidylcholine + H2O <=> 1,2-Diacyl-sn-glycerol + Choline phosphate (R01312, EC 3.1.4.3). Catalysed by phospholipase C: FGD68_04630.
  sn-Glycero-3-phosphocholine => sn-Glycerol 3-phosphate + Choline. sn-Glycero-3-phosphocholine + H2O <=> Choline + sn-Glycerol 3-phosphate (R01030, EC 3.1.4.46). Catalysed by glycerophosphoryl diester phosphodiesterase: FGD68_10835, FGD68_13600, FGD68_15075, FGD68_15105.
  sn-Glycerol 3-phosphate <=> Glycerone phosphate. sn-Glycerol 3-phosphate + NAD+ <=> Glycerone phosphate + NADH + H+ (R00842, EC 1.1.1.94). Catalysed by glycerol-3-phosphate dehydrogenase (NAD(P)+): FGD68_09100.
  1-Acyl-sn-glycerol 3-phosphate => Phosphatidate. Phosphatidate + CoA <=> 1-Acyl-sn-glycerol 3-phosphate + Acyl-CoA (R02241, EC 2.3.1.51). Catalysed by 1-acyl-sn-glycerol-3-phosphate acyltransferase: FGD68_11845.
  sn-Glycerol 3-phosphate <=> Glycerone phosphate. sn-Glycerol 3-phosphate + NADP+ <=> Glycerone phosphate + NADPH + H+ (R00844, EC 1.1.1.94). Catalysed by glycerol-3-phosphate dehydrogenase (NAD(P)+): FGD68_09100.
  sn-Glycerol 3-phosphate <=> Glycerone phosphate. sn-Glycerol 3-phosphate + FAD <=> Glycerone phosphate + FADH2 (R00848, EC 1.1.5.3). Catalysed by glycerol-3-phosphate dehydrogenase: FGD68_11575.
  sn-Glycerol 3-phosphate => CDP-glycerol. CTP + sn-Glycerol 3-phosphate <=> Diphosphate + CDP-glycerol (R00856, EC 2.7.7.39). Catalysed by glycerol-3-phosphate cytidylyltransferase: FGD68_06130.
  Phosphatidylethanolamine => Ethanolamine phosphate + 1,2-Diacyl-sn-glycerol. Phosphatidylethanolamine + H2O <=> 1,2-Diacyl-sn-glycerol + Ethanolamine phosphate (R02052, EC 3.1.4.3). Catalysed by phospholipase C: FGD68_04630.
  sn-Glycero-3-phosphoethanolamine => Ethanolamine + sn-Glycerol 3-phosphate. sn-Glycero-3-phosphoethanolamine + H2O <=> Ethanolamine + sn-Glycerol 3-phosphate (R01470, EC 3.1.4.46). Catalysed by glycerophosphoryl diester phosphodiesterase: FGD68_10835, FGD68_13600, FGD68_15075, FGD68_15105.
  CDP-diacylglycerol => Phosphatidylglycerophosphate. CDP-diacylglycerol + sn-Glycerol 3-phosphate <=> CMP + Phosphatidylglycerophosphate (R01801, EC 2.7.8.5). Catalysed by CDP-diacylglycerol---glycerol-3-phosphate 3-phosphatidyltransferase: pgsA (FGD68_12585).
  Phosphatidylglycerol => 1,2-Diacyl-sn-glycerol + 1,2-Diacyl-sn-glycerol. Phosphatidylglycerol + H2O <=> 1,2-Diacyl-sn-glycerol + sn-Glycerol 3-phosphate (R02027, EC 3.1.4.3). Catalysed by phospholipase C: FGD68_04630.
  Phosphatidylglycerol => Cardiolipin. 2 Phosphatidylglycerol <=> Cardiolipin + Glycerol (R07390, EC 2.7.8.-). Catalysed by cardiolipin synthase A/B: cls (FGD68_01205).
